L-valine biosynthesis in Cryomyces minteri

Class: Amino-acid biosynthesis. Proteins placed by automatic annotation (unreviewed entries).

Sub-pathway: L-valine from pyruvate
Step 1 of 4: acetolactate synthase (EC 2.2.1.6). Genes: B0A49_11168 (A0A4U0W4K4), B0A49_09344 (A0A4U0WGF7), B0A49_02201 (A0A4V5NH65)
  2 pyruvate + H(+) = (2S)-2-acetolactate + CO2 [RHEA:25249]
Step 2 of 4: ketol-acid reductoisomerase (NADP(+)) (EC 1.1.1.86); ketol-acid reductoisomerase [NAD(P)(+)] (EC 1.1.1.383). Genes: B0A49_08197 (A0A4U0WH78)
  (2R)-2,3-dihydroxy-3-methylbutanoate + NADP(+) = (2S)-2-acetolactate + NADPH + H(+) [RHEA:22068]
  (2R,3R)-2,3-dihydroxy-3-methylpentanoate + NADP(+) = (S)-2-ethyl-2-hydroxy-3-oxobutanoate + NADPH + H(+) [RHEA:13493]
Step 3 of 4: dihydroxy-acid dehydratase (EC 4.2.1.9). Genes: B0A49_00308 (A0A4V5NKL2)
  (2R)-2,3-dihydroxy-3-methylbutanoate = 3-methyl-2-oxobutanoate + H2O [RHEA:24809]
  (2R,3R)-2,3-dihydroxy-3-methylpentanoate = (S)-3-methyl-2-oxopentanoate + H2O [RHEA:27694]
Step 3 of 4: dihydroxy-acid dehydratase (EC 4.2.1.9). Genes: B0A49_01877 (A0A4U0XTY5)
  (2R,3R)-2,3-dihydroxy-3-methylpentanoate = (S)-3-methyl-2-oxopentanoate + H2O [RHEA:27694]
  (2R)-2,3-dihydroxy-3-methylbutanoate = 3-methyl-2-oxobutanoate + H2O [RHEA:24809]

Not placed at a step:
Other members. Genes: B0A49_04222 (A0A4U0XH78), B0A49_07436 (A0A4V5NFH5)
